# Pentose phosphate pathway - Streptococcus pluranimalium
KEGG pathway splr00030
Organism: Streptococcus pluranimalium (Prokaryotes > Bacteria > Bacilli > Streptococcus)
Derived from the reference map by orthology, which does not show that the pathway is active here.
Class: Metabolism > Carbohydrate metabolism

The pentose phosphate pathway is a process of glucose turnover that produces NADPH as reducing equivalents and pentoses as essential parts of nucleotides. There are two different phases in the pathway. One is irreversible oxidative phase in which glucose-6P is converted to ribulose-5P by oxidative decarboxylation, and NADPH is generated. The other is reversible non-oxidative phase in which phosphorylated sugars are interconverted to generate xylulose-5P, ribulose-5P, and ribose-5P. Phosphoribosyl pyrophosphate (PRPP) formed from ribose-5P is an activated compound used in the biosynthesis of histidine and purine/pyrimidine nucleotides. This pathway map also shows the Entner-Doudoroff pathway where 6-P-gluconate is dehydrated and then cleaved into pyruvate and glyceraldehyde-3P.

Pentose phosphate pathway, non-oxidative phase, fructose-6P => ribose-5P (module M00007, complete in this genome)
1. D-Fructose 6-phosphate + D-Glyceraldehyde 3-phosphate <=> D-Erythrose 4-phosphate + D-Xylulose 5-phosphate (R01067, EC 2.2.1.1). Catalysed by transketolase: tkt (C0J00_01805), C0J00_09680, C0J00_09685.
2. D-Erythrose 4-phosphate + D-Fructose 6-phosphate <=> Sedoheptulose 7-phosphate + D-Glyceraldehyde 3-phosphate. Sedoheptulose 7-phosphate + D-Glyceraldehyde 3-phosphate <=> D-Erythrose 4-phosphate + D-Fructose 6-phosphate (R08575, EC 2.2.1.2). Catalysed by transaldolase: fsa (C0J00_01800).
3. Sedoheptulose 7-phosphate + D-Glyceraldehyde 3-phosphate <=> D-Ribose 5-phosphate + D-Xylulose 5-phosphate (R01641, EC 2.2.1.1). Catalysed by transketolase: tkt, C0J00_09680, C0J00_09685.
4. D-Xylulose 5-phosphate <=> D-Ribulose 5-phosphate. D-Ribulose 5-phosphate <=> D-Xylulose 5-phosphate (R01529, EC 5.1.3.1). Catalysed by ribulose-phosphate 3-epimerase: rpe (C0J00_00890), C0J00_09275.
5. D-Ribulose 5-phosphate <=> D-Ribose 5-phosphate. D-Ribose 5-phosphate <=> D-Ribulose 5-phosphate (R01056, EC 5.3.1.6). Catalysed by ribose 5-phosphate isomerase A: C0J00_04530; ribose 5-phosphate isomerase B: rpiB (C0J00_00895).

Pentose phosphate pathway (Pentose phosphate cycle) (module M00004, partly present)
1. beta-D-Glucose 6-phosphate => D-Glucono-1,5-lactone 6-phosphate. Reaction R02736 or R10907. No gene is listed for this step.
2. D-Glucono-1,5-lactone 6-phosphate => 6-Phospho-D-gluconate. D-Glucono-1,5-lactone 6-phosphate + H2O <=> 6-Phospho-D-gluconate (R02035, EC 3.1.1.31). Catalysed by 6-phosphogluconolactonase: C0J00_05815.
3. 6-Phospho-D-gluconate => D-Ribulose 5-phosphate. Reaction R01528 or R10221. No gene is listed for this step.
4. D-Ribulose 5-phosphate <=> D-Xylulose 5-phosphate. Reaction R01529 (rpe, C0J00_09275), as in step 4 of module M00007.
5. From the product of step 3: D-Ribulose 5-phosphate <=> D-Ribose 5-phosphate. Reaction R01056 (C0J00_04530, rpiB), as in step 5 of module M00007.
6. D-Ribose 5-phosphate + D-Xylulose 5-phosphate <=> Sedoheptulose 7-phosphate + D-Glyceraldehyde 3-phosphate. Reaction R01641 (tkt, C0J00_09680, C0J00_09685), as in step 3 of module M00007.
7. Sedoheptulose 7-phosphate + D-Glyceraldehyde 3-phosphate <=> D-Erythrose 4-phosphate + D-Fructose 6-phosphate. Reaction R08575 (fsa), as in step 2 of module M00007.
8. D-Erythrose 4-phosphate + D-Xylulose 5-phosphate <=> D-Fructose 6-phosphate + D-Glyceraldehyde 3-phosphate. Reaction R01067 (tkt, C0J00_09680, C0J00_09685), as in step 1 of module M00007.
9. D-Fructose 6-phosphate <=> alpha-D-Glucose 6-phosphate. alpha-D-Glucose 6-phosphate <=> D-Fructose 6-phosphate (R13199, EC 5.3.1.9). Catalysed by glucose-6-phosphate isomerase: C0J00_09975.
10. alpha-D-Glucose 6-phosphate <=> beta-D-Glucose 6-phosphate (R02739, EC 5.3.1.9). Catalysed by glucose-6-phosphate isomerase: C0J00_09975.

Formaldehyde assimilation, ribulose monophosphate pathway (module M00345, partly present)
1. D-Ribulose 5-phosphate + Formaldehyde <=> D-arabino-Hex-3-ulose 6-phosphate. Reaction R05338. No gene is listed for this step.
2. D-arabino-Hex-3-ulose 6-phosphate <=> D-Fructose 6-phosphate. Reaction R05339. No gene is listed for this step.
3. D-Fructose 6-phosphate => D-Fructose 1,6-bisphosphate. ATP + D-Fructose 6-phosphate <=> ADP + D-Fructose 1,6-bisphosphate (R00756, EC 2.7.1.11). Catalysed by 6-phosphofructokinase 1: pfkA (C0J00_04685).
4. D-Fructose 1,6-bisphosphate <=> D-Glyceraldehyde 3-phosphate. D-Fructose 1,6-bisphosphate <=> Glycerone phosphate + D-Glyceraldehyde 3-phosphate (R01068, EC 4.1.2.13). Catalysed by fructose-bisphosphate aldolase, class II: fba (C0J00_08850).

Further reactions
D-Ribose 5-phosphate <=> 5-Phospho-alpha-D-ribose 1-diphosphate. ATP + D-Ribose 5-phosphate <=> AMP + 5-Phospho-alpha-D-ribose 1-diphosphate (R01049, EC 2.7.6.1). Catalysed by ribose-phosphate pyrophosphokinase: C0J00_00290, C0J00_05490.
D-Xylulose 5-phosphate => D-Glyceraldehyde 3-phosphate. D-Xylulose 5-phosphate + Orthophosphate <=> Acetyl phosphate + D-Glyceraldehyde 3-phosphate + H2O (R01621, EC 4.1.2.9). Catalysed by xylulose-5-phosphate/fructose-6-phosphate phosphoketolase: C0J00_01645.
D-Glyceraldehyde 3-phosphate => 3-Phospho-D-glycerate. D-Glyceraldehyde 3-phosphate + NADP+ + H2O <=> 3-Phospho-D-glycerate + NADPH + H+ (R01058, EC 1.2.1.9). Catalysed by glyceraldehyde-3-phosphate dehydrogenase (NADP+): C0J00_02950.
alpha-D-Glucose 6-phosphate <=> beta-D-Fructose 6-phosphate (R02740, EC 5.3.1.9). Catalysed by glucose-6-phosphate isomerase: C0J00_09975.
D-Ribose <=> D-Ribose 5-phosphate. ATP + D-Ribose <=> ADP + D-Ribose 5-phosphate (R01051, EC 2.7.1.15). Catalysed by ribokinase: rbsK (C0J00_02405).
alpha-D-Ribose 1-phosphate <=> D-Ribose 5-phosphate (R01057, EC 5.4.2.2, 5.4.2.7). Catalysed by phosphoglucomutase: C0J00_05190; phosphopentomutase: C0J00_04535, C0J00_09705.
2-Deoxy-D-ribose 1-phosphate <=> 2-Deoxy-D-ribose 5-phosphate (R02749, EC 5.4.2.7). Catalysed by phosphopentomutase: C0J00_04535, C0J00_09705.
2-Deoxy-D-ribose 5-phosphate <=> D-Glyceraldehyde 3-phosphate. 2-Deoxy-D-ribose 5-phosphate <=> D-Glyceraldehyde 3-phosphate + Acetaldehyde (R01066, EC 4.1.2.4). Catalysed by deoxyribose-phosphate aldolase: deoC (C0J00_09710).
Deoxyribose <=> 2-Deoxy-D-ribose 5-phosphate. 2-Deoxy-D-ribose 5-phosphate + ADP <=> Deoxyribose + ATP (R02750, EC 2.7.1.15). Catalysed by ribokinase: rbsK.

Compounds on the reference map, across all species
Pyruvate; D-Glucose; D-Fructose 6-phosphate; D-Ribose 5-phosphate; D-Glyceraldehyde 3-phosphate; 5-Phospho-alpha-D-ribose 1-diphosphate; D-Ribose; 3-Phospho-D-glycerate; D-Glucono-1,5-lactone; D-Ribulose 5-phosphate; 2-Dehydro-3-deoxy-D-gluconate; beta-D-Glucose; D-Xylulose 5-phosphate; D-Gluconic acid; D-Glycerate; D-Erythrose 4-phosphate; 6-Phospho-D-gluconate; D-Fructose 1,6-bisphosphate; D-Glyceraldehyde; alpha-D-Ribose 1-phosphate; 2-Phospho-D-glycerate; alpha-D-Glucose 6-phosphate; 2-Deoxy-D-ribose 1-phosphate; 2-Deoxy-D-ribose 5-phosphate; D-Ribose 1,5-bisphosphate; beta-D-Glucose 6-phosphate; D-Ribulose 1,5-bisphosphate; 6-Phospho-2-dehydro-D-gluconate; D-Glucono-1,5-lactone 6-phosphate; Deoxyribose; Sedoheptulose; 2-Amino-2-deoxy-D-gluconate; 2-Dehydro-3-deoxy-6-phospho-D-gluconate; Sedoheptulose 7-phosphate; D-arabino-Hex-3-ulose 6-phosphate; 2-Keto-D-gluconic acid; D-Glucosaminate-6-phosphate

Modules complete in this genome
PRPP biosynthesis, ribose-5P => PRPP (M00005)
Pentose phosphate pathway, non-oxidative phase, fructose-6P => ribose-5P (M00007)

Related pathways
Glycolysis / Gluconeogenesis; Pentose and glucuronate interconversions; Galactose metabolism; Purine metabolism; Pyrimidine metabolism; Glyoxylate and dicarboxylate metabolism; Vitamin B6 metabolism
